Gluconeogenesis in Flavobacterium xueshanense

Class: Carbohydrate biosynthesis. Proteins placed by automatic annotation (unreviewed entries).

Member: pyruvate, water dikinase (EC 2.7.9.2). Genes: SAMN04488131_1088 (A0A1I2FLS5)
  pyruvate + ATP + H2O = phosphoenolpyruvate + AMP + phosphate + 2 H(+) [RHEA:11364]
Member: glucose-6-phosphate isomerase (EC 5.3.1.9). Genes: pgi (SAMN04488131_102458, A0A1I2BUL3)
  alpha-D-glucose 6-phosphate = beta-D-fructose 6-phosphate [RHEA:11816]
Member: triose-phosphate isomerase (EC 5.3.1.1). Genes: tpiA (SAMN04488131_10613, A0A1I2EJA0)
  D-glyceraldehyde 3-phosphate = dihydroxyacetone phosphate [RHEA:18585]
Member: phosphoenolpyruvate carboxykinase (ATP) (EC 4.1.1.49). Genes: pckA (SAMN04488131_10220, A0A1I2AIU4)
  oxaloacetate + ATP = phosphoenolpyruvate + ADP + CO2 [RHEA:18617]
